Clusters of the STRING functional association network
Organism: Bacillus atrophaeus

Mixed, incl. MatE, and Sigma-70, region 4: AJF84361.1, ykvU, rsiX, sigX, AJF85988.1, AJF85989.1
Mixed, incl. Protein of unknown function (DUF3243), and AAA domain: AJF84103.1, AJF84214.1, yhbH, AJF84254.1, ymfD, AJF84771.1, ymfD-2, AJF84968.1, AJF85679.1, mta, AJF86708.1, AJF87175.1
Protein of unknown function (DUF3243), and Small, acid-soluble spore proteins, alpha/beta type: AJF84103.1, ymfD, AJF84968.1, AJF85679.1, AJF87175.1
Mostly uncharacterized, incl. Deoxyribonucleotide catabolic process, and Lysin motif: AJF84119.1, AJF84128.1, AJF84159.1, AJF84177.1, AJF84191.1, AJF84195.1, AJF84208.1, yhaX, AJF87679.1, AJF84313.1, hpr, AJF84461.1, AJF84674.1, AJF84769.1, yneA, AJF85090.1, AJF85091.1, AJF85177.1, AJF85371.1, AJF85394.1, AJF85395.1, AJF85397.1, AJF85399.1, AJF85405.1, ypjB, AJF85431.1, AJF85573.1, AJF85681.1, AJF85684.1, AJF85685.1, AJF85736.1, AJF85737.1, AJF85740.1, AJF85786.1, AJF85833.1, AJF85869.1, AJF86090.1, AJF86099.1, AJF86145.1, AJF86146.1, AJF86235.1, AJF86537.1, racA, AJF86756.1, AJF87817.1, AJF86797.1, AJF86798.1, AJF87280.1, sigW, rsiW, dacA-2, AJF87308.1
Mostly uncharacterized, incl. Lysin motif, and Sporulation: AJF84119.1, AJF84159.1, AJF84191.1, AJF84208.1, yhaX, hpr, AJF84461.1, AJF84674.1, yneA, AJF85090.1, AJF85091.1, AJF85371.1, AJF85399.1, AJF85405.1, ypjB, AJF85431.1, AJF85573.1, AJF85681.1, AJF85684.1, AJF85685.1, AJF85736.1, AJF85737.1, AJF85740.1, AJF85786.1, AJF85833.1, AJF85869.1, AJF86145.1, AJF86146.1, AJF86235.1, AJF86537.1, racA, AJF86756.1, AJF86798.1, AJF87280.1
Mostly uncharacterized, incl. Sporulation, and lysyl-tRNA aminoacylation: AJF84119.1, AJF84159.1, AJF84191.1, AJF84208.1, yhaX, hpr, AJF84461.1, AJF84674.1, AJF85371.1, AJF85399.1, AJF85405.1, ypjB, AJF85431.1, AJF85736.1, AJF85737.1, AJF85740.1, AJF85786.1, AJF85833.1, AJF85869.1, AJF86145.1, AJF86146.1, AJF86235.1, AJF86537.1, racA, AJF86756.1, AJF86798.1, AJF87280.1
Mostly uncharacterized, incl. lysyl-tRNA aminoacylation, and Protein of unknown function (DUF1450): AJF84159.1, AJF84208.1, yhaX, hpr, AJF84461.1, AJF85399.1, AJF85405.1, ypjB, AJF85736.1, AJF85737.1, AJF85786.1, AJF86235.1, racA, AJF86756.1, AJF86798.1, AJF87280.1
Mostly uncharacterized, incl. lysyl-tRNA aminoacylation, and Asymmetric cell division: AJF84208.1, hpr, AJF84461.1, AJF85399.1, AJF85405.1, ypjB, AJF85736.1, AJF85737.1, racA, AJF86756.1, AJF87280.1
Mixed, incl. Asymmetric cell division, and Lysin motif: AJF85405.1, ypjB, AJF85736.1, AJF85737.1, racA, AJF87280.1
Mixed, incl. lysyl-tRNA aminoacylation, and Repressor: AJF84208.1, hpr, AJF84461.1, AJF85399.1, AJF86756.1
Mixed, incl. This is a short protein of unknown function it is found at the C-terminus of proteins in the UPF0302 family. It is named after the sequence of the most conserved region in some members., and Tetratricopeptide repeat: AJF84191.1, AJF85431.1, AJF85833.1, AJF85869.1, AJF86537.1
Mostly uncharacterized, incl. dGTP metabolic process, and Aldehyde catabolic process: AJF84128.1, AJF84177.1, AJF84195.1, AJF87679.1, AJF84313.1, AJF84769.1, AJF85177.1, AJF86090.1, AJF86099.1, AJF87817.1, AJF86797.1
Mixed, incl. Helix_turn_helix, Deoxyribose operon repressor: AJF84195.1, AJF87679.1, AJF84313.1, AJF84769.1, AJF86099.1
Mostly uncharacterized, incl. DNA replication, synthesis of RNA primer, and Thioredoxin: AJF83941.1, AJF83942.1, ltaS2, ecsA, AJF84321.1, AJF84322.1, spxA, mecA, AJF84455.1, AJF84458.1, AJF84755.1, AJF85094.1, AJF85319.1, gpsB, AJF85393.1, recU, dnaD, AJF85432.1, AJF87745.1, AJF85715.1, AJF85716.1, AJF85717.1, AJF85718.1, AJF85720.1, AJF85950.1, dnaI, dnaB, AJF86040.1, ezrA, AJF86084.1, AJF87768.1, AJF86085.1, AJF86086.1, AJF86088.1, AJF86355.1, AJF86852.1, AJF87593.1
Mostly uncharacterized, incl. DNA replication, synthesis of RNA primer, and Thioredoxin: AJF83941.1, AJF83942.1, ltaS2, ecsA, AJF84321.1, AJF84322.1, spxA, mecA, AJF84455.1, AJF84458.1, AJF84755.1, AJF85094.1, gpsB, AJF85393.1, recU, dnaD, AJF85432.1, AJF87745.1, AJF85950.1, dnaI, dnaB, AJF86040.1, ezrA, AJF86084.1, AJF87768.1, AJF86085.1, AJF86086.1, AJF86088.1, AJF86355.1, AJF86852.1, AJF87593.1
Mixed, incl. DNA replication, synthesis of RNA primer, and Thioredoxin: ltaS2, ecsA, AJF84321.1, AJF84322.1, spxA, mecA, AJF84455.1, AJF84458.1, AJF84755.1, AJF85094.1, gpsB, AJF85393.1, recU, dnaD, AJF85432.1, AJF87745.1, AJF85950.1, dnaI, dnaB, AJF86040.1, ezrA, AJF86088.1, AJF86355.1, AJF86852.1, AJF87593.1
Mixed, incl. DNA replication, synthesis of RNA primer, and DNA-mediated transformation: ltaS2, ecsA, AJF84321.1, AJF84322.1, mecA, AJF84455.1, AJF85094.1, gpsB, AJF85393.1, recU, dnaD, AJF85432.1, AJF87745.1, AJF85950.1, dnaI, dnaB, AJF86040.1, ezrA, AJF86088.1, AJF87593.1
Mixed, incl. DNA replication, synthesis of RNA primer, and DivIVA protein: mecA, AJF84455.1, AJF85094.1, gpsB, recU, dnaD, AJF85432.1, AJF87745.1, AJF85950.1, dnaI, dnaB, AJF86040.1, ezrA, AJF86088.1
Mixed, incl. Molecular adaptor activity, and DNA alkylation: mecA, AJF84455.1, AJF85432.1, AJF85950.1, AJF86040.1
Mixed, incl. Replication initiation and membrane attachment, and DivIVA protein: AJF85094.1, gpsB, recU, dnaD, dnaI, dnaB, ezrA
Mixed, incl. tRNA (guanine) methyltransferase activity, and PRC-barrel domain: AJF84882.1, AJF84883.1, rimM, trmD, AJF87128.1
Thioredoxin, and ArsC family: spxA, AJF84458.1, AJF84755.1, AJF86355.1, AJF86852.1
Mixed, incl. Metallocarboxypeptidase activity, and Sulfatase: AJF85319.1, AJF85715.1, AJF85716.1, AJF85717.1, AJF85718.1, AJF85720.1
Mixed, incl. HxlR-like helix-turn-helix, and SNARE associated Golgi protein: ytxC, AJF86002.1, nrdR, AJF86008.1, AJF86009.1
Mixed, incl. Electron transport chain, and Porphyrin and chlorophyll metabolism: pcrB, AJF84056.1, AJF84194.1, AJF84354.1, AJF84384.1, cyoE, AJF84768.1, AJF84772.1, AJF84774.1, ctaA, cyoE-2, coxB, ctaD, ctaE, ctaF, ctaG, AJF84782.1, AJF84788.1, AJF84965.1, AJF84966.1, AJF84981.1, AJF85097.1, AJF85098.1, AJF85273.1, AJF85350.1, AJF85426.1, AJF85427.1, qcrB, AJF85429.1, AJF85430.1, AJF85452.1, AJF85453.1, fer, AJF85646.1, AJF85712.1, cccA, AJF86032.1, AJF86072.1, AJF86073.1, AJF86074.1, AJF86155.1, AJF86284.1, AJF86291.1, AJF87785.1, AJF86297.1, AJF86298.1, AJF86299.1, cccB, AJF87808.1, AJF86792.1, AJF86793.1, AJF86805.1, qoxD, qoxC, qoxB, qoxA, AJF87284.1
Mixed, incl. Oxidative phosphorylation, and Acetoin catabolic process: AJF84194.1, AJF84354.1, AJF84384.1, cyoE, AJF84768.1, AJF84772.1, ctaA, cyoE-2, coxB, ctaD, ctaE, ctaF, ctaG, AJF84782.1, AJF84965.1, AJF84966.1, AJF85098.1, AJF85273.1, AJF85350.1, AJF85427.1, qcrB, AJF85429.1, AJF85430.1, AJF85452.1, AJF85453.1, AJF85646.1, AJF85712.1, cccA, AJF86032.1, AJF86072.1, AJF86073.1, AJF86074.1, AJF86155.1, AJF86284.1, cccB, AJF87808.1, qoxD, qoxC, qoxB, qoxA, AJF87284.1
Oxidoreductase activity, acting on a heme group of donors, and Cytochrome c: AJF84354.1, cyoE, ctaA, cyoE-2, coxB, ctaD, ctaE, ctaF, AJF85427.1, qcrB, AJF85429.1, cccA, cccB, qoxD, qoxC, qoxB, qoxA
Oxidoreductase activity, acting on a heme group of donors: cyoE, ctaD, ctaE, ctaF, qoxD, qoxC, qoxB, qoxA
Cytochrome c, and Rieske [2Fe-2S] domain: AJF84354.1, coxB, AJF85427.1, qcrB, AJF85429.1, cccA, cccB
Aminoacyl-tRNA biosynthesis: gatC, gatA, gatB, trpS, ileS, proS, asnC, aspS, hisS, valS, pheT, pheS, AJF85985.1, tyrS, leuS, argS, tyrS-2, metG, lysS, gltX
Mixed, incl. Acetoin catabolic process, and YtkA-like: AJF84194.1, AJF84384.1, AJF84768.1, AJF84772.1, ctaG, AJF84782.1, AJF85098.1, AJF85430.1, AJF85646.1, AJF85712.1, AJF86032.1, AJF86072.1, AJF86073.1, AJF86074.1, AJF86155.1, AJF86284.1, AJF87808.1, AJF87284.1
Mostly uncharacterized, incl. YtkA-like, and YugN-like family: AJF84194.1, AJF84768.1, ctaG, AJF84782.1, AJF85098.1, AJF85430.1, AJF85646.1, AJF85712.1, AJF86032.1, AJF86155.1, AJF86284.1, AJF87284.1
Mixed, incl. YugN-like family, and Positive regulation of sporulation: AJF84194.1, AJF84782.1, AJF85098.1, AJF85646.1, AJF85712.1, AJF86284.1, AJF87284.1
Aminoacyl-tRNA synthetase: ileS, proS, aspS, hisS, valS, pheT, pheS, leuS, argS, metG, lysS, gltX
Mixed, incl. Control of competence regulator ComK, YlbF/YmcA, and Peptidase family M50: pcrB, AJF84774.1, AJF84788.1, AJF84981.1, AJF85426.1, fer, AJF86291.1, AJF87785.1, AJF86297.1, AJF86298.1, AJF86299.1, AJF86792.1, AJF86793.1
Mixed, incl. Control of competence regulator ComK, YlbF/YmcA, and Protein of unknown function (DUF1450): AJF84774.1, AJF84788.1, AJF84981.1, fer, AJF86291.1, AJF87785.1
tRNA synthetases class I (M), and lysyl-tRNA aminoacylation: ileS, proS, argS, lysS, gltX
Cytochrome complex, and Oligopeptide transport: AJF86160.1, AJF87775.1, cydC, cydD, cydB, AJF86904.1
Mixed, incl. Cytochrome complex assembly, and Nucleoside recognition: smc, engA, cmk, AJF85478.1, srrA, ccsB, AJF85481.1, resA, rluB, spmB, spmA, AJF85487.1, scpB, scpA, AJF85490.1
Cytochrome complex assembly, and Kinase activator activity: AJF85478.1, srrA, ccsB, AJF85481.1, resA
